Organism: Camarhynchus parvulus. Proteins placed by automatic annotation (unreviewed entries).

Sub-pathway: GMP from XMP (L-Gln route)
Step 1 of 1: GMP synthase (glutamine-hydrolyzing) (EC 6.3.5.2). Genes: GMPS (A0A8C3MKD6)
  XMP + L-glutamine + ATP + H2O = GMP + L-glutamate + AMP + diphosphate + 2 H(+) [RHEA:11680]

Pathway: GMP biosynthesis (purine metabolism) in Camarhynchus parvulus.
